A KEGG organism pathway
Organism: Macaca mulatta (rhesus monkey) (Eukaryotes > Animals > Mammals > Primates)
Derived from the reference map by orthology, which does not show that the pathway is active here.

## Interactions and regulation (reference wiring, genes placed by orthology)
* MDM2 inhibits TP53.
* CREBBP/EP300 inhibits TP53.
* PSMC1 inhibits RB1.

## Genes
* PKM (697742): pyruvate kinase PKM isoform X2 [K00873; EC 2.7.1.40]
* 710798: pyruvate kinase PKM [K00873; EC 2.7.1.40]
* PIK3CA (709959): phosphatidylinositol 4,5-bisphosphate 3-kinase catalytic subunit alpha isoform [K00922; EC 2.7.1.153]
* PIK3CD (710552): phosphatidylinositol 4,5-bisphosphate 3-kinase catalytic subunit delta isoform isoform X1 [K00922; EC 2.7.1.153]
* PIK3CB (716098): phosphatidylinositol 4,5-bisphosphate 3-kinase catalytic subunit beta isoform isoform X1 [K00922; EC 2.7.1.153]
* CDK1 (699269): cyclin-dependent kinase 1 [K02087; EC 2.7.11.22, 2.7.11.23]
* CDK4 (715650): cyclin-dependent kinase 4 [K02089; EC 2.7.11.22]
* CDK6 (701822): cyclin-dependent kinase 6 [K02091; EC 2.7.11.22]
* ATP6V0D2 (693838): V-type proton ATPase subunit d 2 [K02146]
* ATP6V0D1 (698345): V-type proton ATPase subunit d 1 isoform X1 [K02146]
* BAD (717740): bcl2-associated agonist of cell death [K02158]
* BAX (718948): apoptosis regulator BAX [K02159]
* CASP3 (694473): caspase-3 [K02187; EC 3.4.22.56]
* CDK2 (711002): cyclin-dependent kinase 2 isoform X2 [K02206; EC 2.7.11.22]
* CHEK1 (713358): serine/threonine-protein kinase Chk1 isoform X1 [K02216; EC 2.7.11.1]
* POLB (704801): DNA polymerase beta [K02330; EC 2.7.7.7, 4.2.99.-]
* NFKB1 (710324): nuclear factor NF-kappa-B p105 subunit [K02580]
* PIK3R1 (698996): phosphatidylinositol 3-kinase regulatory subunit alpha [K02649]
* PIK3R3 (707310): phosphatidylinositol 3-kinase regulatory subunit gamma [K02649]
* PIK3R2 (719367): phosphatidylinositol 3-kinase regulatory subunit beta [K02649]
* HRAS (698830): GTPase HRas [K02833]
* PSMC1 (697799): proteasome (prosome, macropain) 26S subunit, ATPase, 1 [K03062]
* TBP (696258): TATA-box-binding protein [K03120]
* TBPL2 (697371): TATA box-binding protein-like protein 2 [K03120]
* TBPL1 (713262): TATA box-binding protein-like protein 1 [K03120]
* GTF2A1 (708130): transcription initiation factor IIA subunit 1 [K03122]
* GTF2A1L (715957): TFIIA-alpha and beta-like factor isoform X1 [K03122]
* GTF2A2 (702984): transcription initiation factor IIA subunit 2 [K03123]
* GTF2B (694770): transcription initiation factor IIB [K03124]
* GTF2E1 (713562): general transcription factor IIE subunit 1 [K03136]
* GTF2E2 (694622): transcription initiation factor IIE subunit beta [K03137]
* GTF2H1 (694564): general transcription factor IIH subunit 1 [K03141]
* GTF2H2 (700737): general transcription factor IIH subunit 2 [K03142]
* GTF2H3 (106992484): general transcription factor IIH subunit 3 isoform X1 [K03143]
* GTF2H4 (714285): general transcription factor IIH subunit 4 [K03144]
* LTBR (712550): tumor necrosis factor receptor superfamily member 3 precursor [K03159]
* TRADD (698160): tumor necrosis factor receptor type 1-associated DEATH domain protein isoform X1 [K03171]
* TRAF1 (700583): TNF receptor-associated factor 1 [K03172]
* TRAF2 (708391): TNF receptor-associated factor 2 [K03173; EC 2.3.2.27]
* TRAF3 (693961): TNF receptor-associated factor 3 isoform X1 [K03174]
* CDC20 (702317): cell division cycle protein 20 homolog [K03363]
* SKP2 (700617): S-phase kinase-associated protein 2 isoform X1 [K03875]
* C3 (703613): complement C3 [K03990]
* CCR3 (713368): C-C chemokine receptor type 3 [K04178]
* CCR4 (705457): C-C chemokine receptor type 4 [K04179]
* CCR5 (735311): C-C chemokine receptor type 5 [K04180]
* CCR8 (693806): C-C chemokine receptor type 8 [K04183]
* PRKACG (700652): cAMP-dependent protein kinase catalytic subunit gamma [K04345; EC 2.7.11.11]
* PRKACB (709728): cAMP-dependent protein kinase catalytic subunit beta [K04345; EC 2.7.11.11]
* PRKACA (718632): cAMP-dependent protein kinase catalytic subunit alpha isoform X1 [K04345; EC 2.7.11.11]
* GRB2 (702041): growth factor receptor-bound protein 2 [K04364]
* MAPK1 (698569): mitogen-activated protein kinase 1 [K04371; EC 2.7.11.24]
* MAPK3 (708938): mitogen-activated protein kinase 3 isoform X1 [K04371; EC 2.7.11.24]
* ATF4 (703965): cyclic AMP-dependent transcription factor ATF-4 [K04374]
* SRF (698861): serum response factor isoform X1 [K04378]
* 695596: ras-related C3 botulinum toxin substrate 1-like; K04392 Ras-related C3 botulinum toxin substrate 1 [K04392]
* RAC1 (717755): ras-related C3 botulinum toxin substrate 1 isoform X1 [K04392]
* CDC42 (707637): cell division control protein 42 homolog [K04393]
* CASP8 (702781): caspase-8 isoform X1 [K04398; EC 3.4.22.61]
* MAPKAPK2 (695044): MAP kinase-activated protein kinase 2 isoform X2 [K04443; EC 2.7.11.1]
* JUN (716452): transcription factor AP-1 [K04448]
* ATF2 (699072): cyclic AMP-dependent transcription factor ATF-2 isoform X1 [K04450]
* TP53 (716170): cellular tumor antigen p53 [K04451]
* NFKB2 (114669860): LOW QUALITY PROTEIN: nuclear factor NF-kappa-B p100 subunit [K04469]
* NFKB2 (714689): nuclear factor NF-kappa-B p100 subunit isoform X1 [K04469]
* CREBBP (704331): CREB-binding protein [K04498; EC 2.3.1.48]
* EP300 (706258): histone acetyltransferase p300 [K04498; EC 2.3.1.48]
* CCND1 (574320): G1/S-specific cyclin-D1 [K04503]
* RHOA (706455): transforming protein RhoA [K04513]
* RBL1 (701650): LOW QUALITY PROTEIN: retinoblastoma-like protein 1 [K04681]
* CDKN2B (709209): cyclin-dependent kinase 4 inhibitor B [K04685]
* STAT3 (574128): signal transducer and activator of transcription 3 isoform X1 [K04692]
* IRF9 (715335): interferon regulatory factor 9 [K04693]
* NFKBIA (695335): NF-kappa-B inhibitor alpha [K04734]
* RELA (715919): transcription factor p65 isoform X1 [K04735]
* IL6ST (574127): interleukin-6 receptor subunit beta precursor [K05060]
* IRF3 (718970): interferon regulatory factor 3 [K05411]
* ACTN4 (693666): alpha-actinin-4 [K05699]
* ACTN1 (711994): alpha-actinin-1 isoform X1 [K05699]
* SRC (701057): proto-oncogene tyrosine-protein kinase Src [K05704; EC 2.7.10.2]
* PXN (696336): paxillin isoform X1 [K05760]
* SCIN (693551): adseverin [K05768]
* GSN (699705): gelsolin isoform X1 [K05768]
* LYN (698553): tyrosine-protein kinase Lyn isoform X1 [K05854; EC 2.7.10.2]
* SYK (704102): tyrosine-protein kinase SYK [K05855; EC 2.7.10.2]
* CREB1 (708717): cyclic AMP-responsive element-binding protein 1 [K05870]
* RBPJ (694601): recombining binding protein suppressor of hairless [K06053]
* RBPJL (717625): recombining binding protein suppressor of hairless-like protein [K06053]
* KAT2B (698283): histone acetyltransferase KAT2B isoform X1 [K06062; EC 2.3.1.48]
* KAT2A (706004): histone acetyltransferase KAT2A isoform X1 [K06062; EC 2.3.1.48]
* SNW1 (641448): SNW domain-containing protein 1 isoform X1 [K06063]
* HDAC2 (694662): histone deacetylase 2 [K06067; EC 3.5.1.98]
* HDAC1 (708441): histone deacetylase 1 isoform X1 [K06067; EC 3.5.1.98]
* RB1 (704871): retinoblastoma-associated protein [K06618]
* CDKN2A (709988): cyclin-dependent kinase inhibitor 2A [K06621]
* CDKN1B (697188): cyclin-dependent kinase inhibitor 1B [K06624]
* CDKN1A (719199): cyclin-dependent kinase inhibitor 1 [K06625]
* CCNE2 (700382): G1/S-specific cyclin-E2 isoform X2 [K06626]
* CCNE1 (700589): G1/S-specific cyclin-E1 isoform X1 [K06626]
* CCNA1 (693797): cyclin-A1 isoform X3 [K06627]
* CCNA2 (707259): cyclin-A2 [K06627]
* YWHAE (720156): 14-3-3 protein epsilon isoform X1 [K06630]
* MDM2 (718284): E3 ubiquitin-protein ligase Mdm2 [K06643; EC 2.3.2.27]
* MAD1L1 (712947): mitotic spindle assembly checkpoint protein MAD1 isoform X1 [K06679]
* MAMU-AG (100187576): major histocompatibility complex, class I, AG precursor [K06751]
* 100424348: HLA class I histocompatibility antigen, B-14 alpha chain isoform X1 [K06751]
* 100426197: class I histocompatibility antigen, Gogo-B*0101 alpha chain-like isoform X1 [K06751]
* 106995452: saoe class I histocompatibility antigen, A alpha chain-like isoform X1 [K06751]
* 106996627: HLA class I histocompatibility antigen, B-15 alpha chain-like isoform X1 [K06751]
* 106996676: LOW QUALITY PROTEIN: HLA class I histocompatibility antigen, B-46 alpha chain-like [K06751]
* 106997893: HLA class I histocompatibility antigen, B-15 alpha chain-like isoform X1 [K06751]
* 114676051: LOW QUALITY PROTEIN: HLA class I histocompatibility antigen, B-14 alpha chain-like [K06751]
* 114677644: LOW QUALITY PROTEIN: class I histocompatibility antigen, Gogo-B*0103 alpha chain-like [K06751]
* 694372: class I histocompatibility antigen, Gogo-B*0103 alpha chain-like isoform X1 [K06751]
* MAMU-A3 (699243): major histocompatibility complex, class I, A isoform X1 [K06751]
* MAMU-F (709076): mamu class I histocompatibility antigen, alpha chain F precursor [K06751]
* MAMU-E (711532): major histocompatibility complex, class I, E precursor [K06751]
* MAMU-A (711832): major histocompatibility complex, class I, A isoform X1 [K06751]
* 714964: LOW QUALITY PROTEIN: HLA class I histocompatibility antigen, B-67 alpha chain-like [K06751]
* 719250: HLA class I histocompatibility antigen, B-14 alpha chain isoform X7 [K06751]
* 719702: HLA class I histocompatibility antigen, B-46 alpha chain-like precursor [K06751]
* 720132: HLA class I histocompatibility antigen, B-38 alpha chain-like [K06751]
* 723473: patr class I histocompatibility antigen, B-1 alpha chain-like precursor [K06751]
* IKBKG (701237): NF-kappa-B essential modulator isoform X1 [K07210]
* KRAS (707977): GTPase KRas [K07827]
* NRAS (709089): GTPase NRas [K07828]
* RASA2 (715074): ras GTPase-activating protein 2 isoform X1 [K08053]
* HPN (707242): serine protease hepsin isoform X1 [K08665; EC 3.4.21.106]
* CREB5 (697718): cyclic AMP-responsive element-binding protein 5 isoform X1 [K09047]
* CREB3 (696350): cyclic AMP-responsive element-binding protein 3 [K09048]
* CREB3L1 (713391): cyclic AMP-responsive element-binding protein 3-like protein 1 isoform X1 [K09048]
* CREB3L2 (714981): cyclic AMP-responsive element-binding protein 3-like protein 2 [K09048]
* CREB3L4 (715951): cyclic AMP-responsive element-binding protein 3-like protein 4 [K09048]
* CREB3L3 (721825): cyclic AMP-responsive element-binding protein 3-like protein 3 isoform X1 [K09048]
* ATF6B (717050): cyclic AMP-dependent transcription factor ATF-6 beta isoform X1 [K09049]
* REL (717804): proto-oncogene c-Rel isoform X1 [K09254]
* IRF7 (699578): interferon regulatory factor 7 [K09447]
* DNAJA3 (708783): DnaJ homolog subfamily A member 3 [K09504]
* TRAF5 (711879): TNF receptor-associated factor 5 isoform X1 [K09849]
* PMAIP1 (702789): phorbol-12-myristate-13-acetate-induced protein 1 [K10131]
* CCND2 (710379): G1/S-specific cyclin-D2 [K10151]
* CCND3 (695215): G1/S-specific cyclin-D3 [K10152]
* UBE3A (711270): ubiquitin-protein ligase E3A [K10587; EC 2.3.2.26]
* DDB1 (694253): DNA damage-binding protein 1 isoform X1 [K10610]
* UBR4 (702449): E3 ubiquitin-protein ligase UBR4 isoform X1 [K10691; EC 2.3.2.27]
* JAK1 (677689): tyrosine-protein kinase JAK1 [K11217; EC 2.7.10.2]
* 114669853: LOW QUALITY PROTEIN: tyrosine-protein kinase JAK3-like [K11218; EC 2.7.10.2]
* JAK3 (720040): LOW QUALITY PROTEIN: tyrosine-protein kinase JAK3 [K11218; EC 2.7.10.2]
* STAT5A (574129): signal transducer and activator of transcription 5A isoform 2 [K11223]
* STAT5B (709760): signal transducer and activator of transcription 5B isoform X1 [K11224]
* H2BW2B (106995678): histone H2B type F-M-like [K11252]
* H2BK1 (106997735): late histone H2B.L4-like [K11252]
* H2BC2 (106997851): histone H2B type 1-A-like [K11252]
* H2BC5 (106997853): histone H2B type 1-M [K11252]
* H2BC18 (107000817): histone H2B type 2-F isoform X2 [K11252]
* 114673509: histone H2B type 2-E-like [K11252]
* H2BW1B (114674719): histone H2B type W-T-like [K11252]
* H2BW2C (114674721): histone H2B type F-M-like [K11252]
* 114675561: histone H2B type 2-E-like [K11252]
* H2BC27 (693507): histone H2B type 3-A [K11252]
* H2BC26 (693635): histone H2B type 3-B [K11252]
* H2BC3 (695657): histone H2B type 1-B [K11252]
* H2BC4 (696506): histone H2B type 1 [K11252]
* H2BC10 (696808): histone H2B type 1 [K11252]
* H2BC6 (696996): histone H2B type 1 [K11252]
* H2BC7 (697469): histone H2B type 1 [K11252]
* H2BC8 (697857): histone H2B type 1 [K11252]
* H2BC1 (698109): histone H2B type 1-A [K11252]
* H2BW2A (698430): histone H2B type F-M [K11252]
* H2BC9 (698482): histone H2B type 1-H [K11252]
* H2BW2D (698679): histone H2B type F-M [K11252]
* H2BW1C (698767): histone H2B type W-T [K11252]
* H2BW1 (699275): histone H2B type W-T [K11252]
* H2BC11 (701337): histone H2B type 1-J [K11252]
* H2BC12 (701464): histone H2B type 1-K [K11252]
* H2BC17 (702227): histone H2B type 1-O [K11252]
* H2BC13 (704241): histone H2B type 1-F/J/L [K11252]
* H2BC14 (704452): histone H2B type 1-M [K11252]
* H2BC15 (704780): histone H2B type 1-N [K11252]
* 714001: histone H2B type 1-K [K11252]
* H2BC21 (714818): histone H2B type 2-E [K11252]
* H4C15 (106996511): histone H4 [K11254]
* 106997862: histone H4 [K11254]
* H4C14 (107000818): histone H4 [K11254]
* H4C1 (114677669): histone H4 [K11254]
* H4C2 (695323): histone H4 [K11254]
* H4C4 (697115): histone H4 [K11254]
* H4C5 (697721): histone H4 [K11254]
* H4C6 (698354): histone H4 [K11254]
* H4C8 (699110): histone H4 [K11254]
* H4C16 (699317): histone H4 [K11254]
* H4C11 (704341): histone H4 [K11254]
* HDAC3 (704467): histone deacetylase 3 [K11404; EC 3.5.1.98]
* HDAC8 (699642): histone deacetylase 8 isoform X1 [K11405; EC 3.5.1.98]
* HDAC4 (710797): histone deacetylase 4 isoform X6 [K11406; EC 3.5.1.98]
* HDAC5 (711456): histone deacetylase 5 [K11406; EC 3.5.1.98]
* HDAC6 (711363): histone deacetylase 6 [K11407; EC 3.5.1.98]
* HDAC7 (718225): histone deacetylase 7 isoform X2 [K11408; EC 3.5.1.98]
* HDAC9 (708314): histone deacetylase 9 isoform X18 [K11409; EC 3.5.1.98]
* HDAC11 (693537): histone deacetylase 11 [K11418; EC 3.5.1.98]
* DDX3X (706891): ATP-dependent RNA helicase DDX3X isoform X1 [K11594; EC 5.6.2.7]
* CHD4 (713162): chromodomain-helicase-DNA-binding protein 4 isoform X12 [K11643; EC 5.6.2.-]
* USP7 (714625): ubiquitin carboxyl-terminal hydrolase 7 isoform X2 [K11838; EC 3.4.19.12]
* DLG1 (709572): disks large homolog 1 [K12076]
* EGR2 (698132): E3 SUMO-protein ligase EGR2 [K12496]
* EGR3 (709145): early growth response protein 3 isoform X1 [K12497]
* HNRNPK (709112): heterogeneous nuclear ribonucleoprotein K [K12886]
* 114675515: bcl-2 homologous antagonist/killer-like [K14021]
* BAK1 (706534): bcl-2 homologous antagonist/killer [K14021]
* VDAC3 (705116): voltage-dependent anion-selective channel protein 3 isoform X1 [K15041]
* VAC14 (708741): vacuole morphology and inheritance protein 14 [K15305]
* RANBP1 (719448): Ran-binding protein 1 [K15306]
* SP100 (711005): nuclear autoantigen Sp-100 isoform X8 [K15413]
* SND1 (699542): staphylococcal nuclease domain-containing protein 1 [K15979]
* MRPS18B (713694): 28S ribosomal protein S18b, mitochondrial [K16174]
* EIF2AK2 (708912): interferon-induced, double-stranded RNA-activated protein kinase [K16195; EC 2.7.11.1]
* YWHAQ (694702): 14-3-3 protein theta [K16197]
* 704010: 14-3-3 protein theta [K16197]
* YWHAZ (709723): 14-3-3 protein zeta/delta [K16197]
* 711374: LOW QUALITY PROTEIN: 14-3-3-like protein GF14 omicron [K16197]
* YWHAB (717788): 14-3-3 protein beta/alpha [K16197]
* YWHAG (715517): 14-3-3 protein gamma [K16198]
* YWHAH (717016): 14-3-3 protein eta [K16198]
* RBL2 (696992): retinoblastoma-like protein 2 isoform X1 [K16332]
* HDAC10 (715698): polyamine deacetylase HDAC10 isoform X1 [K18671; EC 3.5.1.98]

The pathway described above: Viral carcinogenesis - Macaca mulatta (rhesus monkey)
KEGG pathway mcc05203
Class: Human Diseases > Cancer: overview

There is a strong association between viruses and the development of human malignancies. We now know that at least six human viruses, Epstein-Barr virus (EBV), hepatitis B virus (HBV), hepatitis C virus (HCV), human papilloma virus (HPV), human T-cell lymphotropic virus (HTLV-1) and Kaposi's associated sarcoma virus (KSHV) contribute to 10-15% of the cancers worldwide. Via expression of many potent oncoproteins, these tumor viruses promote an aberrant cell-proliferation via modulating cellular cell-signaling pathways and escape from cellular defense system such as blocking apoptosis. Human tumor virus oncoproteins can also disrupt pathways that are necessary for the maintenance of the integrity of host cellular genome. Viruses that encode such activities can contribute to initiation as well as progression of human cancers.
